DLAT: predicted functional interactions
Reactome functional interaction network. Organism: Homo sapiens.

- DLAT has a predicted functional interaction (classifier score) with CS (0.96), DLST (0.99), HSPA8 (0.90), IDH3A (0.90), MDH2 (0.96), OGDH (0.96), OGDHL (0.88), SDHB (0.92).